A KEGG organism pathway
Organism: Dyella terrae (Prokaryotes > Bacteria > other Gammaproteobacteria > Dyella)
Projected from a reference pathway through KEGG orthologs, so not all of it need apply to this organism.

Reactions
  Geraniol => Geranial. Geraniol + NADP+ <=> Geranial + NADPH + H+ (R03581, EC 1.1.1.183). Catalysed by alcohol/geraniol dehydrogenase (NADP+): DYST_04238.
  3-Hydroxy-3-(4-methylpent-3-en-1-yl)glutaryl-CoA => 7-Methyl-3-oxo-6-octenoyl-CoA. 3-Hydroxy-3-(4-methylpent-3-en-1-yl)glutaryl-CoA <=> 7-Methyl-3-oxo-6-octenoyl-CoA + Acetate (R08090, EC 4.1.3.4). Catalysed by hydroxymethylglutaryl-CoA lyase: DYST_01651.
  7-Methyl-3-oxo-6-octenoyl-CoA => 5-Methylhex-4-enoyl-CoA. 7-Methyl-3-oxo-6-octenoyl-CoA + CoA <=> 5-Methylhex-4-enoyl-CoA + Acetyl-CoA (R08091, EC 2.3.1.16). Catalysed by acetyl-CoA acyltransferase: DYST_00438.
  (2E)-5-Methylhexa-2,4-dienoyl-CoA => 3-Hydroxy-5-methylhex-4-enoyl-CoA. (2E)-5-Methylhexa-2,4-dienoyl-CoA + H2O <=> 3-Hydroxy-5-methylhex-4-enoyl-CoA (R08093, EC 4.2.1.17). Catalysed by 3-hydroxyacyl-CoA dehydrogenase / enoyl-CoA hydratase / 3-hydroxybutyryl-CoA epimerase: DYST_00877.
  3-Hydroxy-5-methylhex-4-enoyl-CoA => 5-Methyl-3-oxo-4-hexenoyl-CoA. 3-Hydroxy-5-methylhex-4-enoyl-CoA + NAD+ <=> 5-Methyl-3-oxo-4-hexenoyl-CoA + NADH + H+ (R08094, EC 1.1.1.35). Catalysed by 3-hydroxyacyl-CoA dehydrogenase / enoyl-CoA hydratase / 3-hydroxybutyryl-CoA epimerase: DYST_00877.
  5-Methyl-3-oxo-4-hexenoyl-CoA => 3-Methylcrotonyl-CoA. 5-Methyl-3-oxo-4-hexenoyl-CoA + CoA <=> 3-Methylcrotonyl-CoA + Acetyl-CoA (R08095, EC 2.3.1.16). Catalysed by acetyl-CoA acyltransferase: DYST_00438.
  cis-2-Methyl-5-isopropylhexa-2,5-dienoyl-CoA => 3-Hydroxy-2,6-dimethyl-5-methylene-heptanoyl-CoA. cis-2-Methyl-5-isopropylhexa-2,5-dienoyl-CoA + H2O <=> 3-Hydroxy-2,6-dimethyl-5-methylene-heptanoyl-CoA (R06411, EC 4.2.1.17). Catalysed by 3-hydroxyacyl-CoA dehydrogenase / enoyl-CoA hydratase / 3-hydroxybutyryl-CoA epimerase: DYST_00877.
  trans-2-Methyl-5-isopropylhexa-2,5-dienoyl-CoA => 3-Hydroxy-2,6-dimethyl-5-methylene-heptanoyl-CoA. trans-2-Methyl-5-isopropylhexa-2,5-dienoyl-CoA + H2O <=> 3-Hydroxy-2,6-dimethyl-5-methylene-heptanoyl-CoA (R06412, EC 4.2.1.17). Catalysed by 3-hydroxyacyl-CoA dehydrogenase / enoyl-CoA hydratase / 3-hydroxybutyryl-CoA epimerase: DYST_00877.
  Nerol => cis-Citral. Nerol + NADP+ <=> cis-Citral + NADPH + H+ (R08083, EC 1.1.1.183). Catalysed by alcohol/geraniol dehydrogenase (NADP+): DYST_04238.
  Links (R)-(+)-Citronellal and Citronellate. (R)-(+)-Citronellal + NAD+ + H2O <=> Citronellate + NADH + H+ (R08087, EC 1.2.1.-). Catalysed by citronellol/citronellal dehydrogenase: DYST_02411.
  Links (S)-(-)-Citronellal and Citronellate. (S)-(-)-Citronellal + NAD+ + H2O <=> Citronellate + NADH + H+ (R08096, EC 1.2.1.-). Catalysed by citronellol/citronellal dehydrogenase: DYST_02411.
  Links beta-Citronellol and (R)-(+)-Citronellal. beta-Citronellol + NAD+ <=> (R)-(+)-Citronellal + NADH + H+ (R10125, EC 1.1.1.-). Catalysed by citronellol/citronellal dehydrogenase: DYST_02411.
  Links (-)-Citronellol and (S)-(-)-Citronellal. (-)-Citronellol + NAD+ <=> (S)-(-)-Citronellal + NADH + H+ (R10126, EC 1.1.1.-). Catalysed by citronellol/citronellal dehydrogenase: DYST_02411.

This pathway is Pinene, camphor and geraniol degradation - Dyella terrae.
KEGG pathway dta00907
Class: Metabolism > Metabolism of terpenoids and polyketides
